CDP-diacylglycerol biosynthesis in Adhaeribacter pallidiroseus

Class: Phospholipid metabolism. Proteins placed by automatic annotation (unreviewed entries).

Sub-pathway: CDP-diacylglycerol from sn-glycerol 3-phosphate
Step 3 of 3: phosphatidate cytidylyltransferase (EC 2.7.7.41). Genes: cds1 (AHMF7616_01330, A0A369QHP0)
  a 1,2-diacyl-sn-glycero-3-phosphate + CTP + H(+) = a CDP-1,2-diacyl-sn-glycerol + diphosphate [RHEA:16229]
